Glycosylphosphatidylinositol (GPI)-anchor biosynthesis - Sciurus vulgaris (Eurasian red squirrel)
KEGG pathway svul00563
Organism: Sciurus vulgaris (Eurasian red squirrel)
The steps and any description are KEGG's general ones. This genome's genes are matched to them by orthology.
Only part of this genome's gene assignments is listed here.
Class: Metabolism > Glycan biosynthesis and metabolism

Cell surface proteins can be attached to the cell membrane via the glycolipid structure called glycosylphosphatidylinositol (GPI) anchor. Hundreds of GPI-anchored proteins have been identified in many eukaryotes ranging from protozoa and fungi to mammals. All protein-linked GPI anchors share a common core structure, characterized by the substructure Man (a1-4) GlcN (a1-6) myo-inositol-1P-lipid. Biosynthesis of GPI anchors proceeds in three stages: (i) preassembly of a GPI precursor in the ER membrane, (ii) attachment of the GPI to the C-terminus of a newly synthesized protein in the lumen of the ER, and (iii) lipid remodeling and/or carbohydrate side-chain modifications in the ER and the Golgi. Defects of GPI anchor biosynthesis gene result in a genetic disorder, paroxysmal nocturnal hemoglobinuria.

Reactions:
- 1-Phosphatidyl-D-myo-inositol => (GlcNAc)1 (Ino-P)1. UDP-N-acetyl-D-glucosamine + 1-Phosphatidyl-D-myo-inositol <=> UDP + G00143 (R05916, EC 2.4.1.198). Catalysed by phosphatidylinositol N-acetylglucosaminyltransferase subunit A: PIGA (306650846); phosphatidylinositol N-acetylglucosaminyltransferase subunit C: PIGC (306641308), ACX6B4_021177 (306658745), ACX6B4_032225 (306669793); phosphatidylinositol N-acetylglucosaminyltransferase subunit Q: PIGQ (306650028); dolichol phosphate-mannose biosynthesis regulatory protein: ACX6B4_022426 (306659994).
- (GlcN)1 (Ino(acyl)-P)1 (Man)1 <=> (GlcN)1 (Ino(acyl)-P)1 (Man)2. G00146 + Dolichyl phosphate D-mannose <=> G13128 + Dolichyl phosphate (R12350, EC 2.4.1.-). Catalysed by GPI mannosyltransferase 2: PIGV (306646271).
- (GlcN)1 (Ino(acyl)-P)1 (Man)2 <=> (GlcN)1 (Ino(acyl)-P)1 (Man)2 (EtN)1 (P)1. G13128 + Phosphatidylethanolamine <=> G00148 + 1,2-Diacyl-sn-glycerol (R12351, EC 2.7.-.-). Catalysed by GPI ethanolamine phosphate transferase 1: PIGN (306643133).
- (GlcN)1 (Ino(acyl)-P)1 (Man)2 (EtN)1 (P)1 => (GlcN)1 (Ino(acyl)-P)1 (Man)3 (EtN)1 (P)1. Dolichyl phosphate D-mannose + G00148 <=> Dolichyl phosphate + G00149 (R05922, EC 2.4.1.-). Catalysed by GPI mannosyltransferase 3: PIGB (306655464).
- (GlcN)1 (Ino(acyl)-P)1 (Man)3 (EtN)1 (P)1 => (GlcN)1 (Ino(acyl)-P)1 (Man)3 (EtN)2 (P)2. Phosphatidylethanolamine + G00149 <=> 1,2-Diacyl-sn-glycerol + G13044 (R08107, EC 2.7.-.-). Catalysed by GPI ethanolamine phosphate transferase 2/3 subunit F: PIGF (306644357).
- (GlcN)1 (Ino(acyl)-P)1 (Man)3 (EtN)2 (P)2 => (GlcN)1 (Ino(acyl)-P)1 (Man)3 (EtN)3 (P)3. Phosphatidylethanolamine + G13044 <=> 1,2-Diacyl-sn-glycerol + G13152 (R12702, EC 2.7.-.-). Catalysed by GPI ethanolamine phosphate transferase 2/3 subunit F: PIGF.
- C22963 => C22964. C22963 + H2O <=> C22964 + Unsaturated fatty acid (R13394, EC 3.1.1.-). Catalysed by post-GPI attachment to proteins factor 3: PGAP3 (306656638).
- Dolichyl phosphate D-mannose + (GlcN)1 (Ino(acyl)-P)1 (Man)3 (EtN)1 (P)1 => (GlcN)1 (Ino(acyl)-P)1 (Man)4 (EtN)1 (P)1. Dolichyl phosphate D-mannose + G00149 <=> Dolichyl phosphate + G00140 (R07129, EC 2.4.1.-). Catalysed by GPI mannosyltransferase 4: PIGZ (306671045).
- (GlcN)1 (Ino(acyl)-P)1 (Man)4 (EtN)1 (P)1 + Phosphatidylethanolamine => (GlcN)1 (Ino(acyl)-P)1 (Man)4 (EtN)2 (P)2. Phosphatidylethanolamine + G00140 <=> 1,2-Diacyl-sn-glycerol + G00141 (R05923, EC 2.7.-.-). Catalysed by GPI ethanolamine phosphate transferase 2/3 subunit F: PIGF.
- (GlcN)1 (Ino(acyl)-P)1 (Man)4 (EtN)2 (P)2 + Phosphatidylethanolamine => (GlcN)1 (Ino(acyl)-P)1 (Man)4 (EtN)3 (P)3. Phosphatidylethanolamine + G00141 <=> 1,2-Diacyl-sn-glycerol + G00151 (R05924, EC 2.7.-.-). Catalysed by GPI ethanolamine phosphate transferase 2/3 subunit F: PIGF.
- C22966 => C22967. C22966 + H2O <=> C22967 + Unsaturated fatty acid (R13395, EC 3.1.1.-). Catalysed by post-GPI attachment to proteins factor 3: PGAP3.
- (GlcN)1 (Man)3 (EtN)2 (P)2 (protein)1 (Ino-P)1 => (GalNAc)1 (GlcN)1 (Man)3 (EtN)2 (P)2 (protein)1 (Ino-P)1. UDP-N-acetyl-D-galactosamine + G13046 <=> UDP + G13350 (R13390). Catalysed by post-GPI attachment to proteins factor 4: PGAP4 (306644999).
- (GalNAc)1 (GlcN)1 (Man)3 (EtN)2 (P)2 (protein)1 (Ino-P)1 => (Gal)1 (GalNAc)1 (GlcN)1 (Man)3 (EtN)2 (P)2 (protein)1 (Ino-P)1. UDP-D-galactose + G13350 <=> UDP + G13351 (R13391, EC 2.4.1.62). Catalysed by ganglioside galactosyltransferase: B3GALT4 (306666039).

Other genes on the map:
- GPAA1 (306656651): GPI-anchor transamidase subunit GAA1 [K05289]
- PIGK (306655011): GPI-anchor transamidase subunit K [K05290]
- PIGS (306658463): GPI-anchor transamidase subunit S [K05291]
- PIGT (306653895): GPI-anchor transamidase subunit T [K05292]

Modules complete in this genome:
- GPI-anchor remodeling (M00983)
